AMP biosynthesis via de novo pathway in Weissella halotolerans DSM 20190

Class: Purine metabolism. Proteins placed by automatic annotation (unreviewed entries).

Sub-pathway: AMP from IMP
Step 1 of 2: adenylosuccinate synthase (EC 6.3.4.4). Genes: purA (IV68_GL001187, A0A0R2FV18)
  IMP + L-aspartate + GTP = N(6)-(1,2-dicarboxyethyl)-AMP + GDP + phosphate + 2 H(+) [RHEA:15753]
Step 2 of 2: adenylosuccinate lyase (EC 4.3.2.2). Genes: IV68_GL000053 (A0A0R2G737)
  (2S)-2-[5-amino-1-(5-phospho-beta-D-ribosyl)imidazole-4-carboxamido]succinate = 5-amino-1-(5-phospho-beta-D-ribosyl)imidazole-4-carboxamide + fumarate [RHEA:23920]
  N(6)-(1,2-dicarboxyethyl)-AMP = fumarate + AMP [RHEA:16853]
